Pyridoxal 5'-phosphate biosynthesis in Pyrococcus yayanosii CH1

Class: Cofactor biosynthesis. Proteins placed by automatic annotation (unreviewed entries).

Member: pyridoxal 5'-phosphate synthase (glutamine hydrolyzing) (EC 4.3.3.6). Genes: pdxS (PYCH_10800, F8AES9)
  aldehydo-D-ribose 5-phosphate + D-glyceraldehyde 3-phosphate + L-glutamine = pyridoxal 5'-phosphate + L-glutamate + phosphate + 3 H2O + H(+) [RHEA:31507]
Member: pyridoxal 5'-phosphate synthase (glutamine hydrolyzing) (EC 4.3.3.6); glutaminase (EC 3.5.1.2). Genes: pdxT (PYCH_10790, F8AES8)
  aldehydo-D-ribose 5-phosphate + D-glyceraldehyde 3-phosphate + L-glutamine = pyridoxal 5'-phosphate + L-glutamate + phosphate + 3 H2O + H(+) [RHEA:31507]
  L-glutamine + H2O = L-glutamate + NH4(+) [RHEA:15889]
